L-proline biosynthesis in Penicillium nalgiovense

Class: Amino-acid biosynthesis. Proteins placed by automatic annotation (unreviewed entries).

Sub-pathway: L-glutamate 5-semialdehyde from L-glutamate
Step 2 of 2: glutamate-5-semialdehyde dehydrogenase (EC 1.2.1.41). Genes: PENNAL_c0005G11029 (A0A1V6Z2L6)
  L-glutamate 5-semialdehyde + phosphate + NADP(+) = L-glutamyl 5-phosphate + NADPH + H(+) [RHEA:19541]

Sub-pathway: L-glutamate 5-semialdehyde from L-ornithine
Step 1 of 1: ornithine aminotransferase (EC 2.6.1.13). Genes: PENNAL_c0014G03030 (A0A1V6YQ19), PENNAL_c0012G01163 (A0A1V6YS62)
  a 2-oxocarboxylate + L-ornithine = L-glutamate 5-semialdehyde + an L-alpha-amino acid [RHEA:13877]

Sub-pathway: L-proline from L-glutamate 5-semialdehyde
Step 1 of 1: pyrroline-5-carboxylate reductase (EC 1.5.1.2). Genes: PENNAL_c0002G09952 (A0A1V6Z6Y8)
  L-proline + NADP(+) = (S)-1-pyrroline-5-carboxylate + NADPH + 2 H(+) [RHEA:14109]
